Pathway: Base excision repair - Rhodomicrobium lacus
KEGG pathway rlac03410
Organism: Rhodomicrobium lacus (Prokaryotes > Bacteria > Alphaproteobacteria > Rhodomicrobium)
The steps and any description are KEGG's general ones. This genome's genes are matched to them by orthology.
Only part of this genome's gene assignments is listed here.
Class: Genetic Information Processing > Replication and repair

Base excision repair (BER) is the predominant DNA damage repair pathway for the processing of small base lesions, derived from oxidation and alkylation damages. BER is normally defined as DNA repair initiated by lesion-specific DNA glycosylases and completed by either of the two sub-pathways: short-patch BER where only one nucleotide is replaced and long-patch BER where 2-13 nucleotides are replaced. Each sub-pathway of BER relies on the formation of protein complexes that assemble at the site of the DNA lesion and facilitate repair in a coordinated fashion. This process of complex formation appears to provide an increase in specificity and efficiency to the BER pathway, thereby facilitating the maintenance of genome integrity by preventing the accumulation of highly toxic repair intermediates.

Genes:
* xth (QMO75_08010): exodeoxyribonuclease III [K01142; EC 3.1.11.2]
* QMO75_13670: exodeoxyribonuclease III [K01142; EC 3.1.11.2]
* QMO75_03480: DNA-3-methyladenine glycosylase I [K01246; EC 3.2.2.20]
* QMO75_04800: DNA-3-methyladenine glycosylase [K01247; EC 3.2.2.21]
* ligA (QMO75_09790): NAD-dependent DNA ligase LigA [K01972; EC 6.5.1.2]
* polA (QMO75_03435): DNA polymerase I [K02335; EC 2.7.7.7]
* mutY (QMO75_09695): A/G-specific adenine glycosylase [K03575; EC 3.2.2.31]
* QMO75_07470: DNA-3-methyladenine glycosylase [K03652; EC 3.2.2.21]
* recJ (QMO75_08840): single-stranded-DNA-specific exonuclease [K07462; EC 3.1.-.-]
* mutM (QMO75_13775): bifunctional DNA-formamidopyrimidine glycosylase/DNA-(apurinic or apyrimidinic site) lyase [K10563; EC 3.2.2.23, 4.2.99.18]
* nth (QMO75_05215): endonuclease III [K10773; EC 3.2.2.-, 4.2.99.18]
* QMO75_07515: uracil-DNA glycosylase [K21929; EC 3.2.2.27]
* QMO75_13990: uracil-DNA glycosylase [K21929; EC 3.2.2.27]
